Lipopolysaccharide Biosynthesis / Recycling in Hydrocarboniphaga daqingensis CGMCC 1 7049
Subsystem of EMBL GEMs Hydrocarboniphaga daqingensis CGMCC 1 7049, a genome-scale metabolic model of Hydrocarboniphaga daqingensis CGMCC 1 7049. It holds 35 reactions and 19 genes.
The model file names no subsystems; reactions are grouped by the subsystem or pathway that their identifiers have in BiGG, VMH, KEGG or MetaCyc, so a group may be only a fragment of its pathway.

reaction | equation | compartment | EC | gene rule | PMID
KDOPS: 3-deoxy -D-manno-octulosonic -acid 8-phosphate synthase | D-Arabinose 5-phosphate + H2O + Phosphoenolpyruvate -> 3-Deoxy-D-manno-octulosonate 8-phosphate + Phosphate | cytosol | 2.5.1.55 | WP_072898773.1 | -
KDOPP: 3-deoxy-manno-octulosonate-8-phosphatase | H2O + 3-Deoxy-D-manno-octulosonate 8-phosphate -> 3-Deoxy-D-manno-2-octulosonate + Phosphate | cytosol | 3.1.3.45 | WP_084083457.1 | -
KDOCT2: 3-deoxy-manno-octulosonate cytidylyltransferase | CTP + 3-Deoxy-D-manno-2-octulosonate -> CMP-3-deoxy-D-manno-octulosonate + Diphosphate | cytosol | 2.7.7.38 | WP_072893530.1 | -
MOAT: 3-deoxy-D-manno-octulosonic acid transferase | CMP-3-deoxy-D-manno-octulosonate + 2,3,2'3'-Tetrakis(beta-hydroxymyristoyl)-D-glucosaminyl-1,6-beta-D-glucosamine 1,4'-bisphosphate -> CMP + H+ + KDO-lipid IV(A) | cytosol | 2.4.99.12 | - | -
MOAT2: 3-deoxy-D-manno-octulosonic acid transferase | CMP-3-deoxy-D-manno-octulosonate + KDO-lipid IV(A) -> CMP + H+ + KDO(2)-lipid IV(A) | cytosol | 2.4.99.13 | - | -
EDTXS1: Endotoxin Synthesis (lauroyl transferase) | Dodecanoyl-ACP (n-C12:0ACP) + KDO(2)-lipid IV(A) -> Acyl carrier protein + KDO(2)-lipid IV(A) with laurate | cytosol | 2.3.1.241 | WP_072895726.1 | -
UAGAAT: UDP-N-acetylglucosamine acyltransferase | (R)-3-Hydroxytetradecanoyl-[acyl-carrier protein] + UDP-N-acetyl-D-glucosamine <-> Acyl carrier protein + UDP-3-O-(3-hydroxytetradecanoyl)-N-acetylglucosamine | cytosol | 2.3.1.129 | WP_072897944.1 or (WP_072897695.1 and WP_072897944.1) | -
UHGADA: UDP-3-O-acetylglucosamine deacetylase | H2O + UDP-3-O-(3-hydroxytetradecanoyl)-N-acetylglucosamine -> Acetate + UDP-3-O-(3-hydroxytetradecanoyl)-D-glucosamine | cytosol | 3.5.1.108 | WP_072898626.1 | -
U23GAAT: UDP-3-O-(3-hydroxymyristoyl)glucosamine acyltransferase | (R)-3-Hydroxytetradecanoyl-[acyl-carrier protein] + UDP-3-O-(3-hydroxytetradecanoyl)-D-glucosamine -> Acyl carrier protein + H+ + UDP-2,3-bis(3-hydroxytetradecanoyl)glucosamine | cytosol | 2.3.1.191 | WP_084083394.1 | -
LPADSS: Lipid A disaccaride synthase | 2,3-Bis(3-hydroxytetradecanoyl)-beta-D-glucosaminyl 1-phosphate + UDP-2,3-bis(3-hydroxytetradecanoyl)glucosamine -> H+ + Lipid A Disaccharide + UDP | cytosol | 2.4.1.182 | WP_084083384.1 | -
TDSK: Tetraacyldisaccharide 4'kinase | ATP + Lipid A Disaccharide -> ADP + H+ + 2,3,2'3'-Tetrakis(beta-hydroxymyristoyl)-D-glucosaminyl-1,6-beta-D-glucosamine 1,4'-bisphosphate | cytosol | 2.7.1.130 | WP_072893536.1 | -
USHD: UDP-sugar hydrolase | H2O + UDP-2,3-bis(3-hydroxytetradecanoyl)glucosamine -> 2 H+ + 2,3-Bis(3-hydroxytetradecanoyl)-beta-D-glucosaminyl 1-phosphate + UMP | cytosol | 3.6.1.54 | WP_072898185.1 or WP_072899294.1 | -
EDTXS2: Endotoxin Synthesis (myristoyl transferase) | KDO(2)-lipid IV(A) with laurate + Myristoyl-ACP (n-C14:0ACP) -> Acyl carrier protein + KDO(2)-lipid (A) | cytosol | 2.3.1.243 | - | -
HEPT1: Heptosyltransferase I (LPS core synthesis) | ADP-L-glycero-D-manno-heptose + KDO(2)-lipid (A) -> ADP + H+ + Heptosyl-kdo2-lipidA | cytosol | 2.4 | WP_072899599.1 | -
HEPT2: Heptosyltransferase II (LPS core synthesis) | ADP-L-glycero-D-manno-heptose + Heptosyl-kdo2-lipidA -> ADP + H+ + Heptosyl-heptosyl-kdo2-lipidA | cytosol | 2 | - | -
GLCTR4: Glucosyltransferase (LPS core synthesis) (glucosyl-(1->4Hep1)-heptosyl-(1->3)-heptosyl-(1->5)-kdo2-lipidA) | Heptosyl-heptosyl-kdo2-lipidA + UDPglucose -> H+ + UDP + Glucosyl-heptosyl-heptosyl-kdo2-lipidA | cytosol | - | WP_072899587.1 | -
HEPT5: Heptosyltransferase (LPS core synthesis) (heptosyl-(1->3Hep2)-glucosyl-(1->4Hep1)-heptosyl-(1->3)-heptosyl-(1->5)-kdo2-lipidA) | ADP-L-glycero-D-manno-heptose + Glucosyl-heptosyl-heptosyl-kdo2-lipidA -> ADP + H+ + Heptosyl-glucosyl-heptosyl-heptosyl-kdo2-lipidA | cytosol | - | - | -
GM1LIPAabcpp: Geobacter metallireucens modelified lipid A transport via ABC system (periplasm) | ATP [cytosol] + H2O [cytosol] + Heptosyl-glucosyl-heptosyl-heptosyl-kdo2-lipidA [cytosol] -> ADP [cytosol] + H+ [cytosol] + Phosphate [cytosol] + Heptosyl-glucosyl-heptosyl-heptosyl-kdo2-lipidA [periplasm] | several | - | WP_084083062.1 | -
LA4NTGM1pp: 4-amino-4-deoxy-L-arabinotransferase (LPS lipid A modification, periplasmic face of membrane)) | Undecaprenyl phosphate-4-amino-4-deoxy-L-arabinose + Heptosyl-glucosyl-heptosyl-heptosyl-kdo2-lipidA -> Undecaprenyl phosphate + 4-Amino-4-deoxy-L-arabinose modified core oligosaccharide lipid A (G. metallireducens, variant 1) | periplasm | - | - | -
GM1LIPAabctex: G. metallireducens core lipid A transport via ABC system (periplasm to extracellular) | ATP [cytosol] + H2O [cytosol] + 4-Amino-4-deoxy-L-arabinose modified core oligosaccharide lipid A (G. metallireducens, variant 1) [periplasm] -> ADP [cytosol] + H+ [cytosol] + Phosphate [cytosol] + 4-Amino-4-deoxy-L-arabinose modified core oligosaccharide lipid A (G. metallireducens, variant 1) [extracellular space] | several | - | - | -
UDCPPtppi: Undecaprenyl phosphate transport (cytoplasm to periplasm) | Undecaprenyl phosphate [periplasm] -> Undecaprenyl phosphate [cytosol] | several | - | - | -
LIPAabcpp: Lipid A transport via ABC system (periplasm) | ATP [cytosol] + H2O [cytosol] + KDO(2)-lipid (A) [cytosol] -> ADP [cytosol] + H+ [cytosol] + Phosphate [cytosol] + KDO(2)-lipid (A) [periplasm] | several | - | WP_072893539.1 or WP_084083062.1 | -
LIPAtex: Lipid A transport via vector (periplasm to extracellular) | KDO(2)-lipid (A) [periplasm] -> KDO(2)-lipid (A) [extracellular space] | several | - | - | -
EDTXS3: Endotoxin Synthesis (palmitoleoyl ACP) | Cis-hexadec-9-enoyl-[acyl-carrier protein] (n-C16:1) + KDO(2)-lipid IV(A) -> Acyl carrier protein + KDO(2)-lipid IV(A) with palmitoleoyl | cytosol | - | WP_072895726.1 | -
EDTXS4: Endotoxin Synthesis (myristoyl transferase) | KDO(2)-lipid IV(A) with palmitoleoyl + Myristoyl-ACP (n-C14:0ACP) -> Acyl carrier protein + Cold adapted KDO(2)-lipid (A) | cytosol | - | - | -
LIPACabcpp: Lipid (cold) A transport via ABC system (periplasm) | ATP [cytosol] + H2O [cytosol] + Cold adapted KDO(2)-lipid (A) [cytosol] -> ADP [cytosol] + H+ [cytosol] + Phosphate [cytosol] + Cold adapted KDO(2)-lipid (A) [periplasm] | several | - | WP_072893539.1 | -
CLIPAtex: Cold lipid A transport via vector (periplasm to extracellular) | Cold adapted KDO(2)-lipid (A) [periplasm] -> Cold adapted KDO(2)-lipid (A) [extracellular space] | several | - | - | -
S7PI: Sedoheptulose 7-phosphate isomerase | Sedoheptulose 7-phosphate -> D-Glycero-D-manno-heptose 7-phosphate | cytosol | 5.3.1.28 | WP_072897144.1 | -
GMHEPK: D-glycero-D-manno-heptose 7-phosphate kinase | ATP + D-Glycero-D-manno-heptose 7-phosphate -> ADP + D-Glycero-D-manno-heptose 1,7-bisphosphate + H+ | cytosol | - | WP_072899614.1 | -
GMHEPPA: D-glycero-D-manno-heptose 1,7-bisphosphate phosphatase | D-Glycero-D-manno-heptose 1,7-bisphosphate + H2O -> D-Glycero-D-manno-heptose 1-phosphate + Phosphate | cytosol | - | WP_072893522.1 | -
GMHEPAT: D-glycero-D-manno-hepose 1-phosphate adenyltransferase | ATP + D-Glycero-D-manno-heptose 1-phosphate + H+ -> ADP-D-glycero-D-manno-heptose + Diphosphate | cytosol | 2.7.7.70 | WP_072899614.1 | -
AGMHE: ADP-D-glycero-D-manno-heptose epimerase | ADP-D-glycero-D-manno-heptose -> ADP-L-glycero-D-manno-heptose | cytosol | 5.1.3.20 | - | -
UDPGDC: UDP-glucuronate C-4'' decarboxylase | NAD+ + UDP-D-glucuronate -> CO2 + NADH + UDP-4-keto-pyranose | cytosol | 1.1.1.305 | - | -
UDPKAAT: UDP-4''-ketopentose:UDP-4-amino-4-deoxy-L-arabinose aminotransferase | L-Glutamate + UDP-4-keto-pyranose <-> 2-Oxoglutarate + Uridine 5''-diphospho-{beta}-4-deoxy-4-amino-L-arabinose | cytosol | 2.6.1.87 | - | -
ULA4Ntppi: Transport (cytoplasm to periplasm) | Undecaprenyl phosphate-4-amino-4-deoxy-L-arabinose [cytosol] -> Undecaprenyl phosphate-4-amino-4-deoxy-L-arabinose [periplasm] | several | - | - | -